A KEGG organism pathway
Organism: Mycobacterium simiae (Prokaryotes > Bacteria > Actinomycetota > Mycobacterium)
Genes are placed on KEGG's reference pathway by orthology. The organism may not use every step.

Reaction sequence 1
(1) Pimeloyl-[acyl-carrier protein] => 8-Amino-7-oxononanoate. Pimeloyl-[acyl-carrier protein] + L-Alanine <=> 8-Amino-7-oxononanoate + Acyl-carrier protein + CO2 (R10124, EC 2.3.1.47). Catalysed by 8-amino-7-oxononanoate synthase: bioF1 (MSIM_01170).
(2) New starting compound: Pimeloyl-CoA => 8-Amino-7-oxononanoate. Pimeloyl-CoA + L-Alanine <=> 8-Amino-7-oxononanoate + CoA + CO2 (R03210, EC 2.3.1.47). Catalysed by 8-amino-7-oxononanoate synthase: bioF1.
(3) 8-Amino-7-oxononanoate => 7,8-Diaminononanoate. S-Adenosyl-L-methionine + 8-Amino-7-oxononanoate <=> S-Adenosyl-4-methylthio-2-oxobutanoate + 7,8-Diaminononanoate (R03231, EC 2.6.1.62). Catalysed by adenosylmethionine---8-amino-7-oxononanoate aminotransferase: bioA (MSIM_01180).
(4) 7,8-Diaminononanoate => Dethiobiotin. ATP + 7,8-Diaminononanoate + CO2 <=> ADP + Orthophosphate + Dethiobiotin (R03182, EC 6.3.3.3). Catalysed by dethiobiotin synthetase: bioD (MSIM_01160).
(5) Dethiobiotin => Biotin. Dethiobiotin + Sulfur donor + 2 S-Adenosyl-L-methionine + 2 e- + 2 H+ <=> Biotin + 2 L-Methionine + 2 5'-Deoxyadenosine (R01078, EC 2.8.1.6). Catalysed by biotin synthase: bioB (MSIM_01100).

Further reactions
- 3-Ketoglutaryl-[acp] methyl ester => 3-Hydroxyglutaryl-[acp] methyl ester. 3-Ketoglutaryl-[acp] methyl ester + NADPH + H+ <=> 3-Hydroxyglutaryl-[acp] methyl ester + NADP+ (R10116, EC 1.1.1.100). Catalysed by 3-oxoacyl-[acyl-carrier protein] reductase: MSIM_12430, fabG4 (MSIM_20250), MSIM_22950, MSIM_31770, MSIM_34040, fabG_3 (MSIM_34210), MSIM_34260, MSIM_35190, MSIM_35590, MSIM_35600, fabG2 (MSIM_40200).
- 3-Ketopimeloyl-[acp] methyl ester => 3-Hydroxypimeloyl-[acp] methyl ester. 3-Ketopimeloyl-[acp] methyl ester + NADPH + H+ <=> 3-Hydroxypimeloyl-[acp] methyl ester + NADP+ (R10120, EC 1.1.1.100). Catalysed by 3-oxoacyl-[acyl-carrier protein] reductase: MSIM_12430, fabG4, MSIM_22950, MSIM_31770, MSIM_34040, fabG_3, MSIM_34260, MSIM_35190, MSIM_35590, MSIM_35600, fabG2.
- 8-Amino-7-(carboxyamino)nonanoate => Dethiobiotin. 8-Amino-7-(carboxyamino)nonanoate + ATP <=> Dethiobiotin + ADP + Orthophosphate (R12934, EC 6.3.3.3). Catalysed by dethiobiotin synthetase: bioD.
- Biotin => Biotinyl-5'-AMP. ATP + Biotin <=> Diphosphate + Biotinyl-5'-AMP (R01074, EC 6.3.4.15). Catalysed by BirA family transcriptional regulator, biotin operon repressor / biotin---[acetyl-CoA-carboxylase] ligase: birA (MSIM_13570).
- Biotinyl-5'-AMP => Holo-[carboxylase]. Biotinyl-5'-AMP + Apo-[carboxylase] <=> AMP + Holo-[carboxylase] (R05145, EC 6.3.4.15). Catalysed by BirA family transcriptional regulator, biotin operon repressor / biotin---[acetyl-CoA-carboxylase] ligase: birA.

The pathway described above: Biotin metabolism - Mycobacterium simiae
KEGG pathway msim00780
Class: Metabolism > Metabolism of cofactors and vitamins

Biotin (vitamin H or vitamin B7) is the essential cofactor of biotin-dependent carboxylases, such as pyruvate carboxylase and acetyl-CoA carboxylase. Mammals cannot synthesize biotin, while in bacteria, fungi, and plants it is synthesized from pimelate thioester through different pathways. In E. coli and many organisms, pimelate thioester is derived from malonyl-ACP. The pathway starts with the methylation to malonyl-ACP methyl ester, followed by the fatty acid chain elongation cycle to form pimeloyl-ACP methyl ester, which is then demethylated to form pimeloyl-ACP. Pimeloyl-ACP is converted to biotin through the final four steps in the biotin bicyclic ring assembly, which are conserved among biotin-producing organisms. In B. subtilis, biotin is derived from pimeloyl-ACP formed by oxidative cleavage of long-chain acyl-ACPs. Some bacteria synthesize biotin from pimeloyl-CoA derived from pimelate. Biotin is covalently attached to biotin-dependent carboxylase by biotin protein ligase, also known as holocarboxylase synthase in mammals, to form an active holocarboxylase. After degradation of the biotinylated carboxylase into biocytin, it is further degraded by biotinidase to release free biotin, which is recycled in holocarboxylase synthesis. Biotin is catabolized by beta-oxidation of the valeric acid side chain or oxidation of sulfur in the heterocyclic ring.

Modules complete in this genome
- Biotin biosynthesis, pimeloyl-ACP/CoA => biotin (M00123)
